MapMan bin: RNA processing > pre-mRNA splicing > U2-type-intron-specific major spliceosome > U2 small nuclear ribonucleoprotein particle (snRNP) > splicing factor 3A complex
Species: Miscanthus sinensis
Database: MapMan bin assignment (PLAZA 5.0)
Identifier: 16.2.1.2.3
Parent bin: RNA processing > pre-mRNA splicing > U2-type-intron-specific major spliceosome > U2 small nuclear ribonucleoprotein particle (snRNP)
Child terms with annotated genes: RNA processing > pre-mRNA splicing > U2-type-intron-specific major spliceosome > U2 small nuclear ribonucleoprotein particle (snRNP) > splicing factor 3A complex > component SF3A1 (2); RNA processing > pre-mRNA splicing > U2-type-intron-specific major spliceosome > U2 small nuclear ribonucleoprotein particle (snRNP) > splicing factor 3A complex > component SF3A2 (1); RNA processing > pre-mRNA splicing > U2-type-intron-specific major spliceosome > U2 small nuclear ribonucleoprotein particle (snRNP) > splicing factor 3A complex > component SF3A3 (3)

RNA processing > pre-mRNA splicing > U2-type-intron-specific major spliceosome > U2 small nuclear ribonucleoprotein particle (snRNP) > splicing factor 3A complex > component SF3A1 (2):
Misin05G121600, Misin06G106000

RNA processing > pre-mRNA splicing > U2-type-intron-specific major spliceosome > U2 small nuclear ribonucleoprotein particle (snRNP) > splicing factor 3A complex > component SF3A2 (1):
Misin02G400700

RNA processing > pre-mRNA splicing > U2-type-intron-specific major spliceosome > U2 small nuclear ribonucleoprotein particle (snRNP) > splicing factor 3A complex > component SF3A3 (3):
- Misin11G104000
- Misin06G225100
- Misin05G213600
